Pathway: Autoimmune thyroid disease - Papio anubis (olive baboon)
KEGG pathway panu05320
Organism: Papio anubis (olive baboon) (Eukaryotes > Animals > Mammals > Primates)
Genes are placed on KEGG's reference pathway by orthology. The organism may not use every step.
Class: Human Diseases > Immune disease

Interactions and regulation (reference wiring, genes placed by orthology):
  CD80/CD86 activates CD28.
  101000981 [MHC2] group (101000981 [MHC2], 101014430 [MHC2], 101016766 [MHC2], 101017941 [MHC2], 101018551 [MHC2], 101018895 [MHC2], 103883612 [MHC2], 110743061 [MHC2], 116268485 [MHC2]) activates 101006392 [TRBV]/101015440 [TRBV].
  PACA-F group (PACA-F, 100997583 [MHC1], 101002482 [MHC1], 101003522 [MHC1], 101006198 [MHC1], 101007932 [MHC1], 101009503 [MHC1], 101012738 [MHC1], 101015220 [MHC1], 101019755 [MHC1], 101020363 [MHC1], 101021052 [MHC1], 101021633 [MHC1], 101021987 [MHC1], 101022333 [MHC1], 101024059 [MHC1], 101025045 [MHC1], 101026217 [MHC1], 116268677 [MHC1], 116272574 [MHC1], 116272784 [MHC1], 116272937 [MHC1], 116273056 [MHC1], 116273133 [MHC1], 116273134 [MHC1]) activates 101006392 [TRBV]/101015440 [TRBV].
  CD40LG activates CD40.
  101004461 [IGH] activates TSHR.
  CD86 activates CD28.
  101004461 [IGH] inhibits TSHR.

Genes:
  TPO (101002980): thyroid peroxidase isoform X1 [K00431; EC 1.11.1.8]
  101000503: granzyme B [K01353; EC 3.4.21.79]
  CD40 (101002143): tumor necrosis factor receptor superfamily member 5 precursor [K03160]
  CD40LG (101011100): CD40 ligand [K03161]
  TSHR (101019180): thyrotropin receptor [K04249]
  FASLG (101000210): tumor necrosis factor ligand superfamily member 6 [K04389]
  TSHB (100997620): thyrotropin subunit beta [K05251]
  CD80 (101021193): T-lymphocyte activation antigen CD80 [K05412]
  CD86 (100126718): T-lymphocyte activation antigen CD86 precursor [K05413]
  101016516: interferon alpha [K05414]
  101017918: interferon alpha [K05414]
  101018287: interferon alpha [K05414]
  101018652: interferon alpha [K05414]
  101019008: interferon alpha [K05414]
  101019380: interferon alpha [K05414]
  101021706: interferon alpha [K05414]
  101023118: interferon alpha [K05414]
  101023828: interferon alpha [K05414]
  116270026: interferon alpha [K05414]
  IL5 (100137220): interleukin-5 [K05428]
  IL2 (100126754): interleukin-2 precursor [K05429]
  IL4 (100126747): interleukin-4 precursor [K05430]
  IL10 (101024270): interleukin-10 [K05443]
  CD28 (100126740): T-cell-specific surface glycoprotein CD28 precursor [K06470]
  CTLA4 (100126716): cytotoxic T-lymphocyte-associated protein 4 [K06538]
  PACA-F (100126713): major histocompatibility complex, class I, F precursor [K06751]
  100997583: HLA class I histocompatibility antigen, alpha chain G-like isoform X1 [K06751]
  101002482: class I histocompatibility antigen, Gogo-B*0101 alpha chain-like isoform X2 [K06751]
  101003522: HLA class I histocompatibility antigen, B-27 alpha chain-like [K06751]
  101006198: class I histocompatibility antigen, Gogo-B*0101 alpha chain [K06751]
  101007932: patr class I histocompatibility antigen, A-126 alpha chain-like precursor [K06751]
  101009503: popy class I histocompatibility antigen, alpha chain E isoform X1 [K06751]
  101012738: LOW QUALITY PROTEIN: H-2 class I histocompatibility antigen, Q9 alpha chain [K06751]
  101015220: LOW QUALITY PROTEIN: HLA class I histocompatibility antigen, A-11 alpha chain [K06751]
  101019755: LOW QUALITY PROTEIN: HLA class I histocompatibility antigen, B-38 alpha chain [K06751]
  101020363: HLA class I histocompatibility antigen, B-67 alpha chain [K06751]
  101021052: HLA class I histocompatibility antigen, B-67 alpha chain [K06751]
  101021633: HLA class I histocompatibility antigen, B-7 alpha chain-like [K06751]
  101021987: HLA class I histocompatibility antigen, B-27 alpha chain isoform X1 [K06751]
  101022333: class I histocompatibility antigen, Gogo-B*0101 alpha chain-like isoform X1 [K06751]
  101024059: LOW QUALITY PROTEIN: patr class I histocompatibility antigen, alpha chain E [K06751]
  101025045: patr class I histocompatibility antigen, A-126 alpha chain isoform X1 [K06751]
  101026217: LOW QUALITY PROTEIN: HLA class I histocompatibility antigen, B-27 alpha chain-like [K06751]
  116268677: class I histocompatibility antigen, Gogo-B*0103 alpha chain-like [K06751]
  116272574: patr class I histocompatibility antigen, A-126 alpha chain isoform X1 [K06751]
  116272784: class I histocompatibility antigen, Gogo-B*0101 alpha chain-like isoform X1 [K06751]
  116272937: HLA class I histocompatibility antigen, Cw-6 alpha chain-like isoform X1 [K06751]
  116273056: HLA class I histocompatibility antigen, Cw-8 alpha chain-like isoform X1 [K06751]
  116273133: HLA class I histocompatibility antigen, B-67 alpha chain-like [K06751]
  116273134: HLA class I histocompatibility antigen, B-7 alpha chain-like [K06751]
  101000981: HLA class II histocompatibility antigen, DP beta 1 chain-like precursor [K06752]
  101014430: HLA class II histocompatibility antigen, DRB1-15 beta chain isoform X1 [K06752]
  101016766: HLA class II histocompatibility antigen, DM beta chain isoform X1 [K06752]
  101017941: HLA class II histocompatibility antigen, DO alpha chain isoform X7 [K06752]
  101018551: HLA class II histocompatibility antigen, DP beta 1 chain [K06752]
  101018895: HLA class II histocompatibility antigen, DP alpha 1 chain precursor [K06752]
  103883612: HLA class II histocompatibility antigen, DM alpha chain isoform X2 [K06752]
  110743061: HLA class II histocompatibility antigen, DO beta chain [K06752]
  116268485: HLA class II histocompatibility antigen, DP beta 1 chain-like [K06752]
  101004461: immunoglobulin heavy chain [K06856]
  PRF1 (101015146): perforin-1 [K07818]
  CGA (101023134): glycoprotein hormones alpha chain [K08522]
  101006392: T-cell receptor beta chain V region [K10785]
  101015440: T-cell receptor beta chain V region [K10785]
  TG (101012035): thyroglobulin [K10809]
